Carbohydrate-active enzymes of one genome, by CAZy family (locus or protein name [GenBank protein]).
Glycoside Hydrolases (GH) in 32 proteins; GlycosylTransferases (GT) in 49 proteins; Carbohydrate Esterases (CE) in 13 proteins; Auxiliary Activitys (AA) in 3 proteins; Carbohydrate-Binding Modules (CBM) in 19 proteins

GH1 (2): QRY64_07370 [WJE71773.1]; QRY64_21430 [WJE69268.1]
GH4 (1): QRY64_28760 (CelF) [WJE70638.1]
GH8 (2): QRY64_16140 [WJE73376.1]; QRY64_00725 [WJE68229.1]
GH13 (5): QRY64_08285 [WJE71942.1]; QRY64_05505 (TreC) [WJE71446.1]; QRY64_22980 (MalL) [WJE69565.1]; QRY64_20070 (AmyS) [WJE69008.1]; QRY64_04460 [WJE71259.1]
GH18 (1): QRY64_21225 [WJE69228.1]
GH18+CBM2 (1): QRY64_04535 [WJE71274.1]
GH18+CE4+GT2 (1): QRY64_19795 [WJE73511.1]
GH23 (2): QRY64_10740 [WJE72404.1]; QRY64_21085 [WJE69202.1]
GH25 (3): QRY64_21075 [WJE73520.1]; QRY64_13905 [WJE72991.1]; QRY64_15560 [WJE73274.1]
GH32 (1): QRY64_06220 [WJE71561.1]
GH73 (2): QRY64_06835 [WJE71676.1]; QRY64_00685 [WJE68222.1]
GH78 (1): QRY64_13475 [WJE72914.1]
GH113 (1): QRY64_18770 [WJE68766.1]
GH126 (1): QRY64_28830 [WJE70652.1]
GH170 (3): QRY64_06375 [WJE71591.1]; QRY64_06405 [WJE71597.1]; QRY64_06560 [WJE71624.1]
GT1 (2): QRY64_15360 [WJE73239.1]; QRY64_12555 [WJE72737.1]
GT2 (9): QRY64_13655 [WJE72946.1]; QRY64_16900 [WJE68431.1]; QRY64_29910 [WJE70862.1]; QRY64_08525 (fragment) [WJE71989.1]; QRY64_29060 [WJE70698.1]; QRY64_29940 [WJE70868.1]; QRY64_28905 [WJE70667.1]; QRY64_10370 [WJE72336.1]; QRY64_08540 [WJE73431.1]
GT2+GT2 (7): QRY64_04840 [WJE73411.1]; QRY64_04825 [WJE73410.1]; QRY64_17200 [WJE68488.1]; QRY64_11860 [WJE72613.1]; QRY64_01635 [WJE68006.1]; QRY64_17185 [WJE68486.1]; QRY64_17195 [WJE73493.1]
GT4 (7): QRY64_10090 (BshA) [WJE72284.1]; QRY64_10375 [WJE72337.1]; QRY64_29110 [WJE70707.1]; QRY64_29125 [WJE70710.1]; QRY64_29880 [WJE70856.1]; QRY64_26765 [WJE70289.1]; QRY64_29115 [WJE70708.1]
GT4+GT2 (1): QRY64_03930 [WJE71167.1]
GT5 (1): QRY64_27260 (GlgA) [WJE73558.1]
GT26 (2): QRY64_29875 [WJE70855.1]; QRY64_16440 [WJE68351.1]
GT28 (4): QRY64_04855 [WJE71336.1]; QRY64_24185 (MurG) [WJE69793.1]; QRY64_22440 (MurG) [WJE69461.1]; QRY64_21350 [WJE69253.1]
GT35 (1): QRY64_27255 (GlgP) [WJE70384.1]
GT51 (6): QRY64_13965 [WJE73002.1]; QRY64_07860 [WJE71862.1]; QRY64_10160 [WJE72297.1]; QRY64_29655 [WJE70812.1]; QRY64_09690 [WJE72209.1]; QRY64_05095 [WJE71365.1]
GT102 (1): QRY64_13660 [WJE72947.1]
GT119 (5): QRY64_22445 (SpovE) [WJE69462.1]; QRY64_22625 (FtsW) [WJE69494.1]; QRY64_23715 [WJE69707.1]; QRY64_08520 [WJE71988.1]; QRY64_07725 [WJE71840.1]
GT121 (1): QRY64_10365 [WJE72335.1]
CE4 (10): QRY64_11285 [WJE72509.1]; QRY64_12000 [WJE72639.1]; QRY64_16785 [WJE68415.1]; QRY64_04730 (PdaA) [WJE71313.1]; QRY64_21915 [WJE69360.1]; QRY64_11945 [WJE72629.1]; QRY64_20710 (PdaB) [WJE69130.1]; QRY64_03215 (PdaB) [WJE71064.1]; QRY64_00705 [WJE68226.1]; QRY64_28735 [WJE70633.1]
CE9 (1): QRY64_23190 (NagA) [WJE73534.1]
CE14 (1): QRY64_10085 (Bshb1) [WJE72283.1]
AA10 (1): QRY64_16225 [WJE73390.1]
AA10+CBM5 (2): QRY64_15595 [WJE73280.1]; QRY64_01205 [WJE67927.1]
CBM13 (1): QRY64_00555 [WJE68201.1]
CBM16 (1): QRY64_00560 [WJE68202.1]
CBM34+GH13 (1): QRY64_22975 [WJE69564.1]
CBM41+CBM48+GH13 (1): QRY64_15880 (PulA) [WJE73334.1]
CBM48+GH13 (1): QRY64_27275 (GlgB) [WJE70387.1]
CBM50 (4): QRY64_25030 (ExsA) [WJE69956.1]; QRY64_09845 [WJE72237.1]; QRY64_25190 (SpoviD) [WJE69988.1]; QRY64_09810 [WJE72230.1]
CBM50+CBM50 (1): QRY64_21445 [WJE69271.1]
CBM50+CBM50+GH18 (1): QRY64_20655 [WJE69120.1]
CBM68+CBM48+GH13 (1): QRY64_26460 (PulA) [WJE70230.1]
CBM92 (2): QRY64_01255 [WJE67936.1]; QRY64_18605 [WJE68740.1]

The entry described above is Bacillus albus SXL388.